A KEGG organism pathway
Organism: Mycobacterium burgundiense (Prokaryotes > Bacteria > Actinomycetota > Mycolicibacterium)
Genes are placed on KEGG's reference pathway by orthology. The organism may not use every step.
Only part of this genome's gene assignments is listed here.

Reactions
3-Hydroxy-3-(4-methylpent-3-en-1-yl)glutaryl-CoA => 7-Methyl-3-oxo-6-octenoyl-CoA. 3-Hydroxy-3-(4-methylpent-3-en-1-yl)glutaryl-CoA <=> 7-Methyl-3-oxo-6-octenoyl-CoA + Acetate (R08090, EC 4.1.3.4). Catalysed by hydroxymethylglutaryl-CoA lyase: MU0053_003430.
7-Methyl-3-oxo-6-octenoyl-CoA => 5-Methylhex-4-enoyl-CoA. 7-Methyl-3-oxo-6-octenoyl-CoA + CoA <=> 5-Methylhex-4-enoyl-CoA + Acetyl-CoA (R08091, EC 2.3.1.16). Catalysed by acetyl-CoA acyltransferase: MU0053_000410, MU0053_000422, MU0053_000981, MU0053_001064, MU0053_001354, MU0053_001452, MU0053_002793, MU0053_002813.
(2E)-5-Methylhexa-2,4-dienoyl-CoA => 3-Hydroxy-5-methylhex-4-enoyl-CoA. (2E)-5-Methylhexa-2,4-dienoyl-CoA + H2O <=> 3-Hydroxy-5-methylhex-4-enoyl-CoA (R08093, EC 4.2.1.17). Catalysed by enoyl-CoA hydratase: MU0053_000990, MU0053_001576, MU0053_002698, MU0053_003308; 3-hydroxyacyl-CoA dehydrogenase / enoyl-CoA hydratase / 3-hydroxybutyryl-CoA epimerase: MU0053_000691.
3-Hydroxy-5-methylhex-4-enoyl-CoA => 5-Methyl-3-oxo-4-hexenoyl-CoA. 3-Hydroxy-5-methylhex-4-enoyl-CoA + NAD+ <=> 5-Methyl-3-oxo-4-hexenoyl-CoA + NADH + H+ (R08094, EC 1.1.1.35). Catalysed by 3-hydroxyacyl-CoA dehydrogenase / enoyl-CoA hydratase / 3-hydroxybutyryl-CoA epimerase: MU0053_000691.
5-Methyl-3-oxo-4-hexenoyl-CoA => 3-Methylcrotonyl-CoA. 5-Methyl-3-oxo-4-hexenoyl-CoA + CoA <=> 3-Methylcrotonyl-CoA + Acetyl-CoA (R08095, EC 2.3.1.16). Catalysed by acetyl-CoA acyltransferase: MU0053_000410, MU0053_000422, MU0053_000981, MU0053_001064, MU0053_001354, MU0053_001452, MU0053_002793, MU0053_002813.
cis-2-Methyl-5-isopropylhexa-2,5-dienoyl-CoA => 3-Hydroxy-2,6-dimethyl-5-methylene-heptanoyl-CoA. cis-2-Methyl-5-isopropylhexa-2,5-dienoyl-CoA + H2O <=> 3-Hydroxy-2,6-dimethyl-5-methylene-heptanoyl-CoA (R06411, EC 4.2.1.17). Catalysed by enoyl-CoA hydratase: MU0053_000990, MU0053_001576, MU0053_002698, MU0053_003308; 3-hydroxyacyl-CoA dehydrogenase / enoyl-CoA hydratase / 3-hydroxybutyryl-CoA epimerase: MU0053_000691.
trans-2-Methyl-5-isopropylhexa-2,5-dienoyl-CoA => 3-Hydroxy-2,6-dimethyl-5-methylene-heptanoyl-CoA. trans-2-Methyl-5-isopropylhexa-2,5-dienoyl-CoA + H2O <=> 3-Hydroxy-2,6-dimethyl-5-methylene-heptanoyl-CoA (R06412, EC 4.2.1.17). Catalysed by enoyl-CoA hydratase: MU0053_000990, MU0053_001576, MU0053_002698, MU0053_003308; 3-hydroxyacyl-CoA dehydrogenase / enoyl-CoA hydratase / 3-hydroxybutyryl-CoA epimerase: MU0053_000691.

Name of this pathway: Pinene, camphor and geraniol degradation - Mycobacterium burgundiense
KEGG pathway mbug00907
Class: Metabolism > Metabolism of terpenoids and polyketides
